A KEGG organism pathway
Organism: Endozoicomonas montiporae (Prokaryotes > Bacteria > other Gammaproteobacteria > Endozoicomonas)
Derived from the reference map by orthology, which does not show that the pathway is active here.

Genes
flgA2 (EZMO1_2143): flagellar basal body P-ring formation protein FlgA [K02386]
flgA (EZMO1_2273): flagellar basal body P-ring formation protein FlgA [K02386]
flgB (EZMO1_2274): flagellar basal-body rod protein FlgB [K02387]
flgC (EZMO1_2275): flagellar basal-body rod protein FlgC [K02388]
flgD (EZMO1_2276): flagellar basal-body rod modification protein FlgD [K02389]
flgE (EZMO1_2277): flagellar hook protein FlgE [K02390]
flgF (EZMO1_2278): flagellar basal-body rod protein FlgF [K02391]
flgG (EZMO1_2279): flagellar basal-body rod protein FlgG [K02392]
flgH (EZMO1_2280): flagellar L-ring protein FlgH [K02393]
flgI (EZMO1_2281): flagellar P-ring protein FlgI [K02394]
flgK (EZMO1_2284): flagellar hook-associated protein 1 [K02396]
flgL (EZMO1_2285): flagellar hook-associated protein 3 FlgL [K02397]
flgM (EZMO1_2272): negative regulator of flagellin synthesis (anti-sigma28 factor) [K02398]
flgN (EZMO1_2271): flagellar biosynthesis protein FlgN [K02399]
flhA (EZMO1_2248): flagellar biosynthesis protein FlhA [K02400]
flhB (EZMO1_2249): flagellar biosynthesis protein FlhB [K02401]
fliA1 (EZMO1_2305): flagellar biosynthesis sigma factor [K02405]
fliA2 (EZMO1_3560): flagellar biosynthesis sigma factor [K02405]
fliA3 (EZMO1_4324): flagellar biosynthesis sigma factor [K02405]
filC1 (EZMO1_2291): flagellin C [K02406]
filC2 (EZMO1_2298): flagellin C [K02406]
fliD (EZMO1_2300): flagellar hook-associated protein 2 [K02407]
fliE (EZMO1_2258): flagellar hook-basal body complex protein FliE [K02408]
fliF (EZMO1_2259): flagellar M-ring protein FliF [K02409]
fliG (EZMO1_2260): flagellar motor switch protein FliG [K02410]
fliI (EZMO1_2263): flagellum-specific ATP synthase [K02412; EC 7.4.2.8]
fliJ (EZMO1_2270): flagellar protein FliJ [K02413]
fliL (EZMO1_2304): flagellar protein FliL [K02415]
fliN (EZMO1_2254): flagellar motor switch protein FliN [K02417]
filOZ (EZMO1_2253): flagellar protein FliO/FliZ [K02418]
fliO (EZMO1_4767): flagellar protein FliO/FliZ [K02418]
fliP (EZMO1_2252): flagellar biosynthesis protein FliP [K02419]
fliQ (EZMO1_2251): flagellar biosynthesis protein FliQ [K02420]
fliR (EZMO1_2250): flagellar biosynthesis protein FliR [K02421]
fliS (EZMO1_2301): flagellar secretion chaperone FliS [K02422]
EZMO1_3862: amino acid ABC transporter periplasmic protein [K02424]
motA1 (EZMO1_1640): flagellar motor protein MotA [K02556]
motA2 (EZMO1_2306): flagellar motor protein MotA [K02556]
motB1 (EZMO1_1641): flagellar motor protein MotB [K02557]
motB2 (EZMO1_2307): flagellar motor protein MotB [K02557]
rpoD (EZMO1_4262): RNA polymerase primary sigma factor [K03086]
rp54 (EZMO1_4120): RNA polymerase factor sigma-54 [K03092]
flrA (EZMO1_3562): sigma-54 specific transcriptional regulator, flagellar regulatory protein A [K10941]
EZMO1_2256: protein MotY [K21218]

Name of this pathway: Flagellar assembly - Endozoicomonas montiporae
KEGG pathway emp02040
Class: Cellular Processes > Cell motility
